MapMan bin: Cytoskeleton organisation > microtubular network > Kinesin microtubule-based motor protein activities > motor protein (Kinesin-14)
Species: Oryza sativa ssp. japonica
Database: MapMan bin assignment (PLAZA 5.0)
Identifier: 20.1.3.12
Parent bin: Cytoskeleton organisation > microtubular network > Kinesin microtubule-based motor protein activities

Genes assigned to this bin (14):
LOC4342193, LOC4327702, KIN14I, LOC107278650, LOC4328800, LOC4332578, LOC4352796, KIN14H, LOC4352456, LOC4326167, LOC4351096, LOC4331382, LOC4338710, LOC107276454
